One subsystem of AGORA2 Lachnospiraceae nov ERR1022386, a genome-scale metabolic model of Lachnospiraceae nov ERR1022386, version 2.01: 6 reactions and 9 genes.
Reactions are grouped by the subsystem they have in other AGORA2 strains.

- ADP [cytoplasm] + 4 H+ [extracellular] + phosphate [cytoplasm] → ATP [cytoplasm] + H2O [cytoplasm] + 3 H+ [cytoplasm]. ATP synthase (four protons for one ATP) (EC 3.6.3.14), encoded by unknown genes and ERR1022386.contigs.RAST.CDS.610 and unknown gene and (ERR1022386.contigs.RAST.CDS.3238 or ERR1022386.contigs.RAST.CDS.612) and ERR1022386.contigs.RAST.CDS.609 and ERR1022386.contigs.RAST.CDS.608 and ERR1022386.contigs.RAST.CDS.611 and unknown gene.
- 2 H+ [cytoplasm] + 0.5 O2 [cytoplasm] + Ubiquinol-8 [cytoplasm] → H2O [cytoplasm] + 2 H+ [extracellular] + Ubiquinone-8 [cytoplasm]. cytochrome oxidase bd (ubiquinol-8: 2 protons) (EC 1.10.3.14), encoded by unknown genes and ERR1022386.contigs.RAST.CDS.1442.
- H+ + Menaquinone 8 + NADH → Menaquinol 8 + NAD+ in the cytoplasm. NADH dehydrogenase (menaquinone-8 & 0 protons) (EC 1.6.5.3), encoded by ERR1022386.contigs.RAST.CDS.2639.
- H+ + NADH + Ubiquinone-8 → NAD+ + Ubiquinol-8 in the cytoplasm. NADH dehydrogenase (ubiquinone-8 ) (EC 1.6.5.3), encoded by ERR1022386.contigs.RAST.CDS.2639.
- 2-Demethylmenaquinone 8 + H+ + NADH → 2-Demethylmenaquinol 8 + NAD+ in the cytoplasm. NADH dehydrogenase (demethylmenaquinone-8 & 0 protons) (EC 1.6.5.3), encoded by ERR1022386.contigs.RAST.CDS.2639.
- 2 H+ [cytoplasm] + Nitrate [cytoplasm] + Ubiquinol-8 [cytoplasm] → H2O [cytoplasm] + 2 H+ [extracellular] + Nitrite [cytoplasm] + Ubiquinone-8 [cytoplasm]. Nitrate reductase (Ubiquinol-8) (EC 1.7.99.4), encoded by ERR1022386.contigs.RAST.CDS.2481 and unknown genes.

Subsystem: Respiration